Acyl chain remodelling of PS

Organism: Mus musculus
Source: Reactome R-MMU-1482801; GO: phosphatidylserine acyl-chain remodeling (GO:0036150)

Inferred computationally, by protein orthology, from the curated human pathway; names of forms and residue numbers follow that pathway's proteins.

Evidence (PubMed): 18287005, 12359733, 20705608, 18458083

Parent pathway: Glycerophospholipid biosynthesis

Steps, following the curated links (steps without a link are placed after those that make their inputs), forming a cycle whose starting point here is arbitrary:

Step 1. 1-acyl LPS is acylated to PS by LPSAT
acyl-CoA [cytosol] + 1-acyl LPS [endoplasmic reticulum membrane] -> PS [endoplasmic reticulum membrane] + CoA-SH [cytosol]
Catalyst: LPSAT [endoplasmic reticulum membrane], 1-acylglycerol-3-phosphate O-acyltransferase activity (EC 2.3.1.51)
Where:
  1-acyl LPS = 1-acyl-sn-glycero-3-phosphoserine
  PS = 3-sn-phosphatidyl-L-serine
  CoA-SH = coenzyme A(4-)
  LPSAT = any of LPCAT3, LPCAT4, MBOAT1
Evidence (PubMed): 18287005, 18772128, 18458083
Next: step 5, step 2, step 4

Step 2. PS is hydrolyzed to 2-acyl LPS by PLA2[10]
PS [endoplasmic reticulum membrane] + H2O [cytosol] -> LCFA(-) [endoplasmic reticulum membrane] + 2-acyl LPS [endoplasmic reticulum membrane]
Catalyst: PLA2(10) [cytosol], A2-type glycerophospholipase activity (EC 3.1.1.4)
Where:
  LCFA(-) = long-chain fatty acid anion
  2-acyl LPS = 2-acyl-sn-glycero-3-phosphoserine
  PLA2(10) = any of PLA2G4A:Ca2+, Pla2g4d, Pla2g4f
  PLA2G4A:Ca2+ = complex of Pla2g4a, 2 Ca2+
Evidence (PubMed): 20705608
Follows, from another pathway: PC is converted to PS by PTDSS1 (in Synthesis of PS); PE is converted to PS by PTDSS2 (in Synthesis of PS)
Next: step 3

Step 3. 2-acyl LPS is acylated to PS by LPSAT
acyl-CoA [cytosol] + 2-acyl LPS [endoplasmic reticulum membrane] -> PS [endoplasmic reticulum membrane] + CoA-SH [cytosol]
Catalyst: LPSAT [endoplasmic reticulum membrane], 2-acylglycerol-3-phosphate O-acyltransferase activity (EC 2.3.1.52)
Evidence (PubMed): 18287005, 18772128, 18458083
Next: step 5, step 2, step 4

Step 4. PS is hydrolyzed to 1-acyl LPS by PLA2G2A
PS [endoplasmic reticulum membrane] + H2O [cytosol] -> LCFA(-) [endoplasmic reticulum membrane] + 1-acyl LPS [endoplasmic reticulum membrane]
Catalyst: PLA2G2A:Ca2+ [endoplasmic reticulum membrane], A2-type glycerophospholipase activity (EC 3.1.1.4)
Where:
  PLA2G2A:Ca2+ = complex of Ca2+, Pla2g2a
Evidence (PubMed): 12359733
Follows, from another pathway: PC is converted to PS by PTDSS1 (in Synthesis of PS); PE is converted to PS by PTDSS2 (in Synthesis of PS)
Next: step 1

Step 5. PS is hydrolyzed to 1-acyl LPS by PLA2[9]
PS [endoplasmic reticulum membrane] + H2O [cytosol] -> LCFA(-) [endoplasmic reticulum membrane] + 1-acyl LPS [endoplasmic reticulum membrane]
Catalyst: PLA2(9) [cytosol], A2-type glycerophospholipase activity (EC 3.1.1.4)
Where:
  PLA2(9) = any of PLA2G4A:Ca2+, Pla2g4b, Pla2g4d, Pla2g4e, Pla2g4f, Plaat3
Evidence (PubMed): 18614531, 20705608
Follows, from another pathway: PC is converted to PS by PTDSS1 (in Synthesis of PS); PE is converted to PS by PTDSS2 (in Synthesis of PS)
Next: step 1

Step 6. OSBPL5,8,10 exchange PS with PI4P from ER membrane to plasma membrane
PS [endoplasmic reticulum membrane] + PI4P [plasma membrane] -> PI4P [endoplasmic reticulum membrane] + PS [plasma membrane]
Catalyst: OSBPL5,8,10 [cytosol], phospholipid transfer activity (active unit: OSBPL5,8,10)
Where:
  PI4P = 1-phosphatidyl-1D-myo-inositol 4-phosphate
  OSBPL5,8,10 = any of Osbpl10, OSBPL5, OSBPL8
Evidence (PubMed): 19554302, 21220512, 23934110, 22906437, 26206935
Leads on, in another pathway, to: PI4P is dephosphorylated to PI by SACM1L at the ER membrane (in Synthesis of PIPs at the ER membrane)

Step 7. PS is hydrolyzed to 1-acyl LPS by PLA2[15]
H2O [extracellular region] + PS [plasma membrane] -> LCFA(-) [plasma membrane] + 1-acyl LPS [plasma membrane]
Catalyst: PLA2(15) [extracellular region], A2-type glycerophospholipase activity (EC 3.1.1.4)
Negative regulators: PLA2R1(21-?) [extracellular region]
Where:
  PLA2(15) = any of PLA2G1B:Ca2+, PLA2G2A:Ca2+, PLA2G2D:Ca2+, PLA2G2E:Ca2+, PLA2G2F:Ca2+, PLA2G5:Ca2+, PLA2G10:Ca2+, PLA2G12A:Ca2+
  PLA2G1B:Ca2+ = complex of Pla2g1b, Ca2+
  PLA2G2D:Ca2+ = complex of Pla2g2d, Ca2+
  PLA2G2E:Ca2+ = complex of Pla2g2e, Ca2+
  PLA2G2F:Ca2+ = complex of Ca2+, Pla2g2f
  PLA2G5:Ca2+ = complex of PLA2G5, Ca2+
  PLA2G10:Ca2+ = complex of Pla2g10, Ca2+
  PLA2G12A:Ca2+ = complex of Pla2g12a, Ca2+
Evidence (PubMed): 11112443, 8300559, 7060561, 11830583, 2925608, 12359733, 12161451, 9188469, 10455175, 12522102, 10681567, 11031251

Step 8. PLA1A hydrolyses PS to 2-acyl LPS
H2O [extracellular region] + PS [plasma membrane] -> LCFA(-) [plasma membrane] + 2-acyl LPS [plasma membrane]
Catalyst: PLA1A [extracellular region], glycerophospholipid phospholipase A1 activity (EC 3.1.1.32)
Evidence (PubMed): 17101204, 10196188

Genes (22): Lpcat3, Lpcat4, Mboat1, Osbpl10, Osbpl5, Osbpl8, Pla1a, Pla2g10, Pla2g12a, Pla2g1b, Pla2g2a, Pla2g2d, Pla2g2e, Pla2g2f, Pla2g4a, Pla2g4b, Pla2g4d, Pla2g4e, Pla2g4f, Pla2g5, Pla2r1, Plaat3